Protein biosynthesis > ribosome biogenesis > large ribosomal subunit (LSU) > LSU processome
Chenopodium quinoa, MapMan bin assignment (PLAZA 5.0)

Identifier: 17.1.2.2
Parent bin: Protein biosynthesis > ribosome biogenesis > large ribosomal subunit (LSU)
Child terms with annotated genes: Protein biosynthesis > ribosome biogenesis > large ribosomal subunit (LSU) > LSU processome > pre-60S ribosomal subunit nuclear assembly (43); Protein biosynthesis > ribosome biogenesis > large ribosomal subunit (LSU) > LSU processome > pre-60S ribosomal subunit nuclear export (23); Protein biosynthesis > ribosome biogenesis > large ribosomal subunit (LSU) > LSU processome > 60S ribosomal subunit cytoplasmic maturation (16)

Protein biosynthesis > ribosome biogenesis > large ribosomal subunit (LSU) > LSU processome > pre-60S ribosomal subunit nuclear assembly (43):
AUR62000393, LOC110717402, AUR62039750, LOC110712024, AUR62039964, LOC110739230, LOC110725213, LOC110701173, LOC110728079, LOC110714078, AUR62025092, LOC110727350, AUR62014947, AUR62015502, AUR62003266, LOC110730919, LOC110689297, AUR62040779, AUR62012335, LOC110730909, AUR62034729, LOC110731881, AUR62027202, LOC110699370, LOC110690750,
LOC110682114, LOC110692489, AUR62033145, AUR62009405, LOC110727862, AUR62023088, AUR62008650, AUR62018007, LOC110720497, LOC110704775, AUR62025094, LOC110721541, AUR62025079, AUR62011120, AUR62029644, AUR62025903, LOC110696772, LOC110725654

Protein biosynthesis > ribosome biogenesis > large ribosomal subunit (LSU) > LSU processome > pre-60S ribosomal subunit nuclear export (23):
- AUR62006124
- AUR62010443
- AUR62020111
- AUR62026892
- AUR62030474
- AUR62036041
- AUR62042508
- LOC110683305 (60S ribosomal export protein NMD3 pseudogene)
- LOC110683480 (nucleolar complex protein 2 homolog)
- LOC110683723 (nucleolar complex protein 2 homolog)
- LOC110684138 (60S ribosomal export protein NMD3 pseudogene)
- LOC110684354 (midasin-like)
- LOC110684424 (CCAAT/enhancer-binding protein zeta-like)
- LOC110688042 (CCAAT/enhancer-binding protein zeta-like)
- LOC110688118 (midasin-like)
- LOC110688246 (nucleolar complex protein 2 homolog)
- LOC110705170 (nucleolar complex protein 3 homolog)
- LOC110710200 (nucleolar complex protein 2 homolog)
- LOC110711669 (mRNA turnover protein 4 homolog)
- LOC110712811 (nucleolar complex protein 2 homolog)
- LOC110714335 (60S ribosomal export protein NMD3 pseudogene)
- LOC110714930 (mRNA turnover protein 4 homolog)
- LOC110734737 (zinc finger protein 593-like)

Protein biosynthesis > ribosome biogenesis > large ribosomal subunit (LSU) > LSU processome > 60S ribosomal subunit cytoplasmic maturation (16):
- AUR62001583
- AUR62010754
- AUR62020200
- AUR62030745
- AUR62035665
- AUR62036383
- LOC110683560 (GTPase LSG1-2-like)
- LOC110688173 (GTPase LSG1-2-like)
- LOC110689769 (eukaryotic translation initiation factor 6-2)
- LOC110705349 (cytoplasmic 60S subunit biogenesis factor REI1 homolog 1-like)
- LOC110707045 (25S rRNA (cytosine-C(5))-methyltransferase nop2-like)
- LOC110710145 (cytoplasmic 60S subunit biogenesis factor REI1 homolog 1-like)
- LOC110713008 (ribosome maturation protein SBDS-like)
- LOC110716808 (ribosome maturation protein SBDS-like)
- LOC110722602 (uncharacterized LOC110722602)
- LOC110727962 (eukaryotic translation initiation factor 6-2)
